Viral life cycle - HIV-1 - Spinacia oleracea (spinach)
KEGG pathway soe03250
Organism: Spinacia oleracea (spinach) (Eukaryotes > Plants > Eudicots > Goosefoot family)
Genes are placed on KEGG's reference pathway by orthology. The organism may not use every step.
Only part of this genome's gene assignments is listed here.
Class: Genetic Information Processing > Information processing in viruses

Interactions and regulation (reference wiring, genes placed by orthology)
* Key: -> activation, -| inhibition, => induced expression, =| repressed expression, --- binding, -+- dissociation, ..> indirect effect, -/- lost interaction, ... state change.
* 110777825 [RAN]/110800986 [RAN] --- 110786092 [XPO1]

Genes
* 110774749: histone acetyltransferase HAC1-like [K04498; EC 2.3.1.48]
* 110786857: histone acetyltransferase HAC1-like isoform X1 [K04498; EC 2.3.1.48]
* 110783711: histone acetyltransferase GCN5 isoform X1 [K06062; EC 2.3.1.48]
* 110777825: GTP-binding nuclear protein Ran-3 [K07936]
* 110800986: GTP-binding nuclear protein Ran-3-like [K07936]
* 110789727: peptidyl-prolyl cis-trans isomerase Pin1 [K09578; EC 5.2.1.8]
* 110800542: chromatin structure-remodeling complex protein BSH [K11648]
* 110794291: protein ELC-like [K12183]
* 110781848: vacuolar protein sorting-associated protein 32 homolog 2-like [K12194]
* 110793980: vacuolar protein sorting-associated protein 32 homolog 2-like [K12194]
* 110796754: vacuolar protein sorting-associated protein 32 homolog 2-like [K12194]
* 110797626: vacuolar protein sorting-associated protein 20 homolog 2-like [K12195]
* 110785346: protein SUPPRESSOR OF K(+) TRANSPORT GROWTH DEFECT 1 [K12196]
* 110776943: vacuolar-sorting protein BRO1 [K12200]
* 110786092: protein EXPORTIN 1A isoform X1 [K14290]
* 110782122: transcription elongation factor SPT4 [K15171]
* 110796172: putative transcription elongation factor SPT5 homolog 1 [K15172]
* 110782940: uncharacterized protein LOC110782940 isoform X1 [K22544; EC 3.1.5.-]
* 110805311: uncharacterized protein LOC110805311 isoform X2 [K22544; EC 3.1.5.-]
